EMBL GEMs Gordonia desulfuricans NBRC 100010, a genome-scale metabolic model of Gordonia desulfuricans NBRC 100010: subsystems with one or two reactions
The model file names no subsystems; reactions are grouped by the subsystem or pathway that their identifiers have in BiGG, VMH, KEGG or MetaCyc, so a group may be only a fragment of its pathway.

1. 3 Hydroxyacyl ACPCoA Transacylase
   (R)-3-Hydroxyhexanoyl-[acyl-carrier protein] + Coenzyme A <-> Acyl carrier protein + (R)-Hydroxyhexanoyl-CoA  (cytosol)
2. 3R  3 Hydroxyacyl CoANADP oxidoreductase, EC 1.1.1.36
   3-Oxohexanoyl-CoA + H+ + Nicotinamide adenine dinucleotide phosphate - reduced <-> Nicotinamide adenine dinucleotide phosphate + (R)-Hydroxyhexanoyl-CoA  (cytosol)
   Genes: WP_059036914.1
Subsystem: PHAs Metabolism

1. 3-oxoadipyl-CoA thiolase, EC 2.3.1.174
   Coenzyme A + 3-Oxoadipyl-CoA -> Acetyl-CoA + Succinyl-CoA  (cytosol)
   Genes: WP_059036978.1
Subsystem: Benzoate degradation

1. 4-Aminobutyraldehyde:NAD+ oxidoreductase, EC 1.2.1.3
   4-Aminobutanal + H2O + Nicotinamide adenine dinucleotide phosphate -> 4-Aminobutanoate + 2 H+ + Nicotinamide adenine dinucleotide phosphate - reduced  (cytosol)
   Genes: WP_059036668.1
Subsystem: Urea cycle and metabolism of amino groups

1. Phosphoacetylglucosamine mutase, EC 5.4.2.3
   N-Acetyl-D-glucosamine 6-phosphate <-> N-Acetyl-D-glucosamine 1-phosphate  (cytosol)
   Genes: WP_059036181.1
Subsystem: Aminosugars metabolism

1. Adenylate kinase (d form)
   DAMP + DATP <-> 2 DADP  (cytosol)
2. Sulfate adenylyltransferase, EC 2.7.7.4
   ATP + H+ + Sulfate -> Adenosine 5'-phosphosulfate + Diphosphate  (cytosol)
   Genes: WP_020793879.1 and WP_059035958.1
Subsystem: Nucleotides

1. Adenosine kinase
   Adenosine + GTP -> AMP + GDP + H+  (cytosol)
   Genes: WP_053777408.1
2. Adenosine kinase
   Adenosine + DGTP -> AMP + DGDP + H+  (cytosol)
   Genes: WP_053777408.1
Subsystem: Purine synthesis

1. Acetamide transport, extracellular
   Acetamide [extracellular space] <-> Acetamide [cytosol]
Subsystem: Transport of unknown mechanism

1. 4 amino 5 hydroxymethyl 2 methylpyrimidine synthetase
   5-amino-1-(5-phospho-D-ribosyl)imidazole + 2 H+ -> 4-Amino-5-hydroxymethyl-2-methylpyrimidine + Glycolaldehyde + Phosphate  (cytosol)
Subsystem: Thiamine metabolism

1. 4 amino 5 hydroxymethyl 2 methylpyrimidine synthetase
   5-amino-1-(5-phospho-D-ribosyl)imidazole + H2O -> 4-Amino-5-hydroxymethyl-2-methylpyrimidine + Glycolaldehyde + 0.5 O2 + Phosphate  (cytosol)
Subsystem: Coenzymes and prosthetic groups

1. Phosphoribosylaminoimidazole carboxylase, EC 4.1.1.21
   5-amino-1-(5-phospho-D-ribosyl)imidazole + CO2 <-> 5-amino-1-(5-phospho-D-ribosyl)imidazole-4-carboxylate + H+  (cytosol)
   Genes: WP_059036795.1 and WP_083533992.1
Subsystem: IMP Biosynthesis

1. Allantoin transport in via proton symport
   Allantoin [extracellular space] + H+ [extracellular space] <-> Allantoin [cytosol] + H+ [cytosol]
   Genes: WP_083534545.1
2. Nucleoside diphosphate kinase  ATPIDP, EC 2.7.4.6
   ATP + IDP -> ADP + ITP  (cytosol)
   Genes: WP_053778776.1
Subsystem: Purine metabolism

1. Amidase, EC 3.5.1.4
   H2O + Acetamide -> Acetate + Ammonium  (cytosol)
   Genes: WP_059036402.1 or WP_059039481.1
2. Choline dehydrogenase, EC 1.1.1.1
   Choline + Nicotinamide adenine dinucleotide -> Betaine aldehyde + H+ + Nicotinamide adenine dinucleotide - reduced  (cytosol)
   Genes: WP_059035185.1 or WP_059035295.1 or WP_059038457.1
Subsystem: Other Amino Acid Metabolism

1. S-adenosylmethione:2-demthylmenaquinone methyltransferase (menaquinone 8)
   2-Demethylmenaquinone 8 + S-Adenosyl-L-methionine + H+ -> S-Adenosyl-L-homocysteine + Menaquinol 8  (cytosol)
   Genes: WP_053778875.1
Subsystem: Ubiquinone Biosynthesis

1. L-arginine transport via ABC system, EC 3.6.3.21
   ATP [cytosol] + H2O [cytosol] + L-Arginine [extracellular space] -> ADP [cytosol] + L-Arginine [cytosol] + H+ [cytosol] + Phosphate [cytosol]
   Genes: WP_059036127.1 and WP_059036128.1 and WP_059036747.1
Subsystem: ATP-driven transport

1. Betaine-aldehyde dehydrogenase, EC 1.2.1.8
   Betaine aldehyde + H2O + Nicotinamide adenine dinucleotide -> Glycine betaine + 2 H+ + Nicotinamide adenine dinucleotide - reduced  (cytosol)
   Genes: WP_059035183.1 or WP_059039594.1
2. Glycine-cleavage complex, EC 1.4.4.2
   Glycine + H+ + Lipoylprotein -> CO2 + S Aminomethyldihydrolipoylprotein  (cytosol)
   Genes: WP_059037069.1
Subsystem: Glycine, serine and threonine metabolism

1. Betaine-aldehyde dehydrogenase, EC 1.2.1.8
   Betaine aldehyde + H2O + Nicotinamide adenine dinucleotide phosphate -> Glycine betaine + 2 H+ + Nicotinamide adenine dinucleotide phosphate - reduced  (cytosol)
   Genes: WP_059035183.1 or WP_059039594.1
2. CHOLINE-SULFATASE-RXN, EC 3.1.6.6
   H2O + Choline sulfate -> Choline + H+ + Sulfate  (cytosol)
   Genes: WP_059038363.1
Subsystem: Alternate Carbon and Nitrogen source, Amines and Polyamines Metabolism

1. DCTP deaminase, EC 3.5.4.13
   CTP + H+ + H2O -> Ammonium + UTP  (cytosol)
   Genes: WP_020789778.1
2. Pyruvate kinase(5), EC 2.7.1.40
   H+ + IDP + Phosphoenolpyruvate -> ITP + Pyruvate  (cytosol)
   Genes: WP_083534677.1
Subsystem: Pyrimidine metabolism

1. Dihydroneopterin aldolase
   Dihydroneopterin -> Glycolaldehyde + 2 Amino 4 hydroxy 6 hydroxymethyl 7 8 dihydropteridine  (cytosol)
Subsystem: Folate biosynthesis

1. DHORD3, EC 1.3.3.1
   (S)-Dihydroorotate + Menaquinone 6 <-> Orotate + Menaquinol 6  (cytosol)
   Genes: WP_059038608.1
Subsystem: UTP/CTP de novo Synthesis

1. 1,2-Dihydroxy-1,2-dihydrophenylacetyl-CoA Hydratase/Isomerase/Ketothiolase complex
   Coenzyme A + 2 H2O + 1,2-Dihydroxy-1,2-dihydrophenylacetyl-CoA -> (3S)-3-Hydroxyadipyl-CoA + Acetyl-CoA + H+ + H2  (cytosol)
   Genes: WP_053777325.1 and WP_059036887.1 and WP_059036978.1
Subsystem: Phenylacetyl-CoA pathway

1. GTP cyclohydrolase II
   GTP + 3 H2O -> Formate + 2 H+ + Diphosphate + 2 5 Diamino 6 hydroxy 4 5 phosphoribosylamino pyrimidine  (cytosol)
   Genes: WP_053776490.1 or WP_059039279.1
2. Diaminohydroxyphosphoribosylaminopyrimidine deaminase
   H+ + H2O + 2 5 Diamino 6 hydroxy 4 5 phosphoribosylamino pyrimidine -> 5-Amino-6-(5'-phosphoribosylamino)uracil + Ammonium  (cytosol)
   Genes: WP_059039413.1
Subsystem: Riboflavin metabolism

1. Fatty acid biosynthesis (n-C20:0)
   3 H+ + Malonyl-[acyl-carrier protein] + 2 Nicotinamide adenine dinucleotide phosphate - reduced + Octadecanoyl-ACP (n-C18:0ACP) -> Acyl carrier protein + CO2 + H2O + 2 Nicotinamide adenine dinucleotide phosphate + Eicosanoyl-ACP (n-C20:0)  (cytosol)
Subsystem: Fatty acid synthesis

1. D Fructose 1 phosphate D glyceraldehyde 3 phosphate lyase, EC 4.1.2.13
   D-Fructose 1-phosphate <-> Dihydroxyacetone phosphate + D-Glyceraldehyde  (cytosol)
   Genes: WP_059038129.1
2. Mannose 1 phosphate guanylyltransferase, EC 2.7.7.13
   GTP + H+ + D-Mannose 1-phosphate -> GDP-D-mannose + Diphosphate  (cytosol)
   Genes: WP_059036777.1
Subsystem: Fructose and mannose metabolism

1. Formate dehydrogenase, EC 1.2.1.2
   Formate + Nicotinamide adenine dinucleotide -> CO2 + Nicotinamide adenine dinucleotide - reduced  (cytosol)
   Genes: WP_053778040.1 and WP_059035135.1
Subsystem: Methane metabolism

1. Glycine cleavage complex, EC 2.1.2.10
   5,6,7,8-Tetrahydrofolate + S Aminomethyldihydrolipoylprotein -> 5,10-Methylenetetrahydrofolate + Ammonium + Dihydrolipolprotein  (cytosol)
   Genes: WP_059039387.1
Subsystem: One carbon pool by folate

1. Beta-glucuronidase (tryptophanyl)
   H2O + Tryptophanyl-beta-D-glucuronide -> D-Glucuronate + H+ + L-Tryptophan  (cytosol)
2. Glucuronosyltransferase (tryptophanyl)
   L-Tryptophan + UDP-D-glucuronate <-> UDP + Tryptophanyl-beta-D-glucuronide  (cytosol)
Subsystem: Galactose metabolism

1. Glycolate oxidase, EC 1.1.3.15
   Glycolate + O2 -> Glyoxylate + Hydrogen peroxide  (cytosol)
   Genes: WP_059039840.1
2. Glyoxylate oxidase
   Glyoxylate + H2O + Nicotinamide adenine dinucleotide -> 2 H+ + Nicotinamide adenine dinucleotide - reduced + Oxalate  (cytosol)
   Genes: WP_059036668.1 or WP_059038543.1
Subsystem: Glyoxylate and dicarboxylate metabolism

1. D-Glyceraldehyde dehydrogenase, EC 1.2.1.3
   D-Glyceraldehyde + H2O + Nicotinamide adenine dinucleotide -> (R)-Glycerate + 2 H+ + Nicotinamide adenine dinucleotide - reduced  (cytosol)
   Genes: WP_059036668.1 or WP_059038543.1
Subsystem: Glycerolipid metabolism

1. Glycerate kinase, EC 2.7.1.31
   ATP + (R)-Glycerate -> 3-Phospho-D-glycerate + ADP + H+  (cytosol)
   Genes: WP_053776612.1 or WP_059039375.1
Subsystem: Glyoxylate Metabolism

1. Glyoxalase I; Ni-dependent, EC 4.4.1.5
   (R)-S-Lactoylglutathione <-> Reduced glutathione + Methylglyoxal  (cytosol)
   Genes: WP_059035073.1
Subsystem: Calvin cycle/Pentose phosphate pathway

1. Glutathione peridoxase, EC 1.11.1.9
   2 Reduced glutathione + Hydrogen peroxide -> Oxidized glutathione + 2 H2O  (cytosol)
   Genes: WP_020790258.1
Subsystem: Glutathione metabolism

1. 2-hydroxyhepta-2,4-diene-1,7-dioate isomerase
   2-Hydroxyhepta-2-4-dienedioate <-> 2-Oxohept-3-ene-1,7-dioate  (cytosol)
   Genes: WP_059035019.1 or WP_059035736.1
2. 2-oxo-hept-3-ene-1,7-dioate hydratase, EC 4.2.1.-
   H2O + 2-Oxohept-3-ene-1,7-dioate -> 2,4-Dihydroxyhept-2-enedioate  (cytosol)
   Genes: WP_059035997.1
Subsystem: Tyrosine metabolism

1. Hydroxymethylglutaryl-CoA lyase, EC 4.1.3.4
   Hydroxymethylglutaryl CoA -> Acetoacetate + Acetyl-CoA  (cytosol)
   Genes: WP_053777411.1 or WP_059037673.1
Subsystem: Terpenoid backbone biosynthesis

1. Isocitrate dehydrogenase (NAD), EC 1.1.1.41
   Isocitrate + Nicotinamide adenine dinucleotide <-> 2-Oxoglutarate + CO2 + Nicotinamide adenine dinucleotide - reduced  (cytosol)
   Genes: WP_083533986.1
Subsystem: Citrate cycle (TCA cycle)

1. Isocitrate transport inout via proton symport
   H+ [extracellular space] + Isocitrate [extracellular space] <-> H+ [cytosol] + Isocitrate [cytosol]
   Genes: WP_059036560.1
Subsystem: ICIT transport

1. Potassium transport out via proton antiport
   Potassium [cytosol] + H+ [extracellular space] -> H+ [cytosol] + Potassium [extracellular space]
   Genes: WP_053777139.1 or WP_053777140.1 or WP_059038262.1 or WP_059038264.1
2. Nitrite transport, extracellular
   Nitrite [cytosol] -> Nitrite [extracellular space]
   Genes: WP_083534178.1
Subsystem: Channel-type facilitator

1. Alpha glucosidase, EC 3.2.1.20
   H2O + Maltose -> 2 D-Glucose  (cytosol)
   Genes: WP_083533776.1
2. Maltose phosphorylase, EC 2.4.1.8
   Maltose + Phosphate -> D-Glucose + Beta D Glucose 1 phosphate  (cytosol)
   Genes: WP_020789739.1
Subsystem: Starch and sucrose metabolism

1. Myo Inositol 1 phosphate synthase, EC 5.5.1.4
   D-Glucose 6-phosphate -> 1D-myo-Inositol 1-phosphate  (cytosol)
   Genes: WP_053777213.1 or WP_059035225.1
Subsystem: Inositol phosphate metabolism

1. Methylmalonate-semialdehyde dehydrogenase (propanol), EC 1.2.1.87
   Coenzyme A + Nicotinamide adenine dinucleotide + Propanal <-> H+ + Nicotinamide adenine dinucleotide - reduced + Propanoyl-CoA  (cytosol)
   Genes: WP_059037309.1
Subsystem: 1 2 Propanediol Catabolism

1. Methylmalonate-semialdehyde dehydrogenase (malonic semialdehyde), EC 1.2.1.27
   Coenzyme A + Malonate semialdehyde + Nicotinamide adenine dinucleotide -> Acetyl-CoA + CO2 + Nicotinamide adenine dinucleotide - reduced  (cytosol)
   Genes: WP_059037309.1 or WP_083533784.1
Subsystem: Inositol Metabolism

1. MOTS
   Maltoheptaose -> Maltooligosyltrehalose  (cytosol)
   Genes: WP_059036501.1
2. MOTH
   H2O + Maltooligosyltrehalose -> Maltopentaose + Trehalose  (cytosol)
   Genes: WP_083533934.1
Subsystem: Sugar Metabolism

1. Nicotinate-mononucleotide adenylyltransferase, EC 6.3.5.1
   ATP + Deamino-NAD+ + L-Glutamine + H2O -> AMP + L-Glutamate + H+ + Nicotinamide adenine dinucleotide + Diphosphate  (cytosol)
   Genes: WP_059035908.1
2. Nicotinamide ribonucleotide phosphohydrolase, EC 3.1.3.5
   H2O + NMN -> Phosphate + N Ribosylnicotinamide C11H15N2O5  (cytosol)
Subsystem: NAD Metabolism

1. NAPRTase, EC 2.4.2.11
   H+ + Nicotinate + 5-Phospho-alpha-D-ribose 1-diphosphate -> Nicotinate D-ribonucleotide + Diphosphate  (cytosol)
   Genes: WP_059035250.1
Subsystem: Nicotinate and nicotinamide metabolism

1. Ammomnium proton dissociation
   H+ + Ammonia <-> Ammonium  (cytosol)
   Genes: none (spontaneous)
Subsystem: Other

1. Nucleoside-triphosphatase (ATP), EC 3.6.4.9
   ATP + H2O -> ADP + H+ + Phosphate  (cytosol)
   Genes: WP_020790090.1 or WP_059038266.1 or WP_059039077.1
2. ATP maintenance requirement, EC 3.6.1.15, 3.6.1.3, 3.6.1.5
   ATP + H2O -> ADP + H+ + Phosphate  (cytosol)
   Genes: none (spontaneous)
Subsystem: Biomass and maintenance functions

1. NTRARz
   Nitrate + Reduced thioredoxin -> H2O + Nitrite + Oxidized thioredoxin  (cytosol)
   Genes: WP_053776429.1
Subsystem: Nitrite metabolism

1. Oxalate decarboxylase, EC 4.1.1.2
   H+ + Oxalate -> CO2 + Formate  (cytosol)
Subsystem: Photorespiration/Glyoxylate Degredation

1. Phenylacetic acid transport via outer membrane porin
   Phenylacetic acid [extracellular space] <-> Phenylacetic acid [periplasm]
Subsystem: Aromatic Acid Breakdown

1. Pyruvate carboxylase, EC 6.4.1.1
   ATP + Bicarbonate + Pyruvate -> ADP + H+ + Oxaloacetate + Phosphate  (cytosol)
   Genes: WP_059036030.1 or WP_059036474.1 or WP_059038355.1 or WP_083533809.1
2. Pyruvate dehydrogenase (dihydrolipoamide dehydrogenase) reversible, EC 1.8.1.4
   Nicotinamide adenine dinucleotide + Dihydrolipoamide -> H+ + Nicotinamide adenine dinucleotide - reduced + Lipoamide  (cytosol)
   Genes: WP_059037723.1 or (WP_020791097.1 and WP_059036296.1)
Subsystem: TCA cycle

1. Pyruvate dehydrogenase (lipoamide), EC 1.2.4.1
   H+ + Pyruvate + Lipoamide -> CO2 + S-Acetyldihydrolipoamide  (cytosol)
   Genes: WP_059037723.1
2. Pyruvate dehydrogenase (dihydrolipoamide) reversible, EC 2.3.1.12
   Coenzyme A + S-Acetyldihydrolipoamide <-> Acetyl-CoA + Dihydrolipoamide  (cytosol)
Subsystem: Gluconeogenesis

1. Phenylacetyl-CoA oxygenase/reductase
   H2 + O2 + Phenylacetyl-CoA -> 1,2-Dihydroxy-1,2-dihydrophenylacetyl-CoA  (cytosol)
   Genes: WP_020790748.1 and WP_020790749.1 and WP_059036880.1 and WP_059036881.1 and WP_083534033.1
Subsystem: Phenylalanine metabolism

1. Polyphosphate kinase
   ATP + Diphosphate -> ADP + Inorganic triphosphate  (cytosol)
   Genes: WP_020789503.1 or WP_059035009.1
2. Polyphosphate kinase
   ATP + Phosphate -> ADP + Diphosphate  (cytosol)
   Genes: WP_020789503.1
Subsystem: Respiration

1. 4'-Phosphopantothenate:L-cysteine ligase, EC 6.3.2.5
   D-4'-Phosphopantothenate + ATP + L-Cysteine -> N-((R)-4-Phosphopantothenoyl)-L-cysteine + AMP + H+ + Diphosphate  (cytosol)
   Genes: WP_059039540.1
Subsystem: CoA Biosynthesis

1. Rubredoxin oxidoreductase
   Nicotinamide adenine dinucleotide - reduced + 2 Rubredoxin oxidized -> H+ + Nicotinamide adenine dinucleotide + 2 Rubredoxin reduced  (cytosol)
   Genes: WP_020789793.1 and WP_059035875.1
2. Rubredoxin oxygen reductase
   4 H+ + O2 + 4 Rubredoxin reduced -> 2 H2O + 4 Rubredoxin oxidized  (cytosol)
Subsystem: Energy Metabolism

1. SHCHCS
   Isochorismate + Succinic semialdehyde -> 2-Succinyl-6-hydroxy-2,4-cyclohexadiene-1-carboxylate + Pyruvate  (cytosol)
   Genes: WP_059038439.1
2. SHCHF2
   Fe2+ + Sirohydrochlorin 2 -> 2 H+ + Siroheme  (cytosol)
   Genes: WP_059039490.1
Subsystem: Cofactor Metabolism

1. Succinyl-coA reductase (NADPH), EC 1.2.1.76
   H+ + Nicotinamide adenine dinucleotide phosphate - reduced + Succinyl-CoA <-> Coenzyme A + Nicotinamide adenine dinucleotide phosphate + Succinic semialdehyde  (cytosol)
   Genes: WP_053778147.1
Subsystem: Oxidoreduction of electron transfer metabolites

1. Hydrogen peroxide reductase (thioredoxin), EC 1.11.1.16
   Hydrogen peroxide + Reduced thioredoxin -> 2 H2O + Oxidized thioredoxin  (cytosol)
   Genes: WP_020790258.1 or (WP_020790214.1 and WP_053776119.1) or (WP_053776119.1 and WP_059035274.1) or (WP_053776119.1 and WP_059039498.1)
Subsystem: Cofactor and Prosthetic Group Metabolism

1. Tryptophan transaminase, EC 2.6.1.27
   2-Oxoglutarate + L-Tryptophan <-> L-Glutamate + Indolepyruvate  (cytosol)
   Genes: WP_020790402.1 or WP_059034923.1 or WP_059037598.1
Subsystem: Tryptophan metabolism

1. Urease, EC 3.5.1.5
   2 H+ + H2O + Urea -> CO2 + 2 Ammonium  (cytosol)
   Genes: WP_020794154.1 and WP_059037077.1 and WP_059037078.1
Subsystem: UREA CYCLE

1. Urea transport via ABC system (periplasm)
   ATP [cytosol] + H2O [cytosol] + Urea [periplasm] -> ADP [cytosol] + H+ [cytosol] + Phosphate [cytosol] + Urea [cytosol]
   Genes: WP_020791373.1 and WP_020791376.1 and WP_020791380.1 and WP_059037176.1 and WP_059037181.1
Subsystem: Transport, ABC system

1. Uricase, EC 1.7.3.3
   2 H2O + O2 + Urate -> Allantoin + CO2 + Hydrogen peroxide  (cytosol)
   Genes: WP_053778017.1 and WP_053778658.1 and WP_059035303.1 and WP_059036787.1
Subsystem: Nucleotides and nucleic acids